A pathway in Rattus norvegicus.

How the pathway is wired:
- Linoleoyl-CoA is converted to Acetyl-CoA
- Linoleoyl-CoA is converted to cis,cis-3,6-Dodecadienoyl-CoA (catalysed by (Hadhb, Acadl, Hadha))
- cis,cis-3,6-Dodecadienoyl-CoA is converted to trans,cis-Lauro-2,6-dienoyl-CoA (catalysed by Eci1)
- trans,cis-Lauro-2,6-dienoyl-CoA is converted to Acetyl-CoA
- trans,cis-Lauro-2,6-dienoyl-CoA is converted to 4-cis-dexeboyl-CoA (catalysed by (Hadha, Acadl, Hadhb))
- 4-cis-dexeboyl-CoA is converted to 2-trans-4-cis-decadienoyl-CoA (catalysed by Acadm)
- 2-trans-4-cis-decadienoyl-CoA is converted to 3-trans-decenoyl-CoA (catalysed by Decr1)
- 3-trans-decenoyl-CoA is converted to Trans-Dec-2-enoyl-CoA (catalysed by Eci1)
- Trans-Dec-2-enoyl-CoA is converted to (S)-3-Hydroxydecanoyl-CoA (catalysed by Echs1)
- (S)-3-Hydroxydecanoyl-CoA is converted to 3-Oxocanoyl-CoA (catalysed by Hadh)
- 3-Oxocanoyl-CoA is converted to Acetyl-CoA (catalysed by (Hadhb, Hadha))
- 3-Oxocanoyl-CoA is converted to Octaoyl-CoA (catalysed by (Hadhb, Hadha))
- Acetyl-CoA leads to [TCA cycle] (dashed line)
- Octaoyl-CoA leads to Trans-Oct-2-enoyl-CoA (catalysed by Acadm)
- Trans-Oct-2-enoyl-CoA leads to (S)-3-Hydroxyoctanoyl-CoA (catalysed by Echs1)
- (S)-3-Hydroxyoctanoyl-CoA leads to 3-Oxo-octanoyl-CoA (catalysed by Hadh)
- 3-Oxo-octanoyl-CoA leads to Acetyl-CoA (catalysed by (Hadhb, Hadha))
- 3-Oxo-octanoyl-CoA leads to Hexanoyl-CoA (catalysed by (Hadhb, Hadha))
- Hexanoyl-CoA leads to Trans-Hex-2-enoyl-CoA (catalysed by Acads)
- Trans-Hex-2-enoyl-CoA leads to (S)-Hydroxyhexanoyl-CoA (catalysed by Echs1)
- (S)-Hydroxyhexanoyl-CoA leads to 3-Oxohexanoyl-CoA (catalysed by Hadh)
- 3-Oxohexanoyl-CoA leads to Butanoyl-CoA (catalysed by (Hadhb, Hadha))
- 3-Oxohexanoyl-CoA leads to Acetyl-CoA (catalysed by (Hadhb, Hadha))
- Butanoyl-CoA leads to crotonoyl-CoA (catalysed by Acads)
- crotonoyl-CoA leads to (S)-3-Hydroxybutanoyl-CoA (catalysed by Echs1)
- (S)-3-Hydroxybutanoyl-CoA leads to Acetoacetyl-CoA (catalysed by Hadh)
- Acetoacetyl-CoA leads to Acetyl-CoA (catalysed by (Hadhb, Hadha, Acat1))
- Triacylglycerol is converted to Fatty Acid (catalysed by Lpl)
- Triacylglycerol is converted to Glycerol (catalysed by Lpl)
- Fatty Acid is converted to Acyl-CoA (catalysed by (Acsl5, Acss2, Acsl1, Acsl6, Acsl4, Acsl3))
- Acyl-CoA is converted to Palmitoyl-CoA (catalysed by (Cpt2, Slc25a20, CRAT, Cpt1a, Cpt1b, Chkb))
- Palmitoyl-CoA is converted to Trans-Hexadecanoyl-CoA (catalysed by Acadvl)
- Trans-Hexadecanoyl-CoA is converted to (S)-3-Hydroxyhexadecanoyl-CoA (catalysed by (Hadhb, Hadha))
- (S)-3-Hydroxyhexadecanoyl-CoA is converted to 3-Oxopalmitoyl-CoA (catalysed by (Hadhb, Hadha))
- 3-Oxopalmitoyl-CoA is converted to Myristoyl-CoA (catalysed by (Hadha, Hadhb))
- 3-Oxopalmitoyl-CoA is converted to Acetyl-CoA (catalysed by (Hadha, Hadhb))
- Myristoyl-CoA is converted to Trans-Tetradex-2-enoyl-CoA (catalysed by Acadl)
- Trans-Tetradex-2-enoyl-CoA is converted to (S)-3-Hydroxytetradecanoyl-CoA (catalysed by (Hadhb, Hadha))
- (S)-3-Hydroxytetradecanoyl-CoA is converted to Dxotetradecanoyl-CoA (catalysed by (Hadha, Hadhb))
- Dxotetradecanoyl-CoA is converted to Lauroyl-CoA (catalysed by (Hadhb, Hadha))
- Dxotetradecanoyl-CoA is converted to Acetyl-CoA (catalysed by (Hadhb, Hadha))
- Lauroyl-CoA is converted to 2-trans-dodecenoyl-CoA (catalysed by Acadl)
- 2-trans-dodecenoyl-CoA is converted to (S)-3-Hydroxydodexanonyl-CoA (catalysed by Echs1)
- (S)-3-Hydroxydodexanonyl-CoA is converted to 3-Oxododexanoyl-CoA (catalysed by Hadh)
- 3-Oxododexanoyl-CoA is converted to Acetyl-CoA (catalysed by (Hadhb, Hadha))
- 3-Oxododexanoyl-CoA is converted to Decanoyl-CoA (catalysed by (Hadhb, Hadha))
- Decanoyl-CoA is converted to Trans-Dec-2-enoyl-CoA (catalysed by Acadm)
- Glycerol is converted to L-Glycerol-3-Phosphate (catalysed by (Gk2, Gk))
- L-Glycerol-3-Phosphate is converted to Dihydroxyacetone Phosphate (catalysed by Gpd2)
- Dihydroxyacetone Phosphate is converted to Glyceraldehyde-3-Phosphate (catalysed by Tpi1)
- Glyceraldehyde-3-Phosphate leads to [TCA cycle] (dashed line)
- Glutarate leads to Glutaryl-CoA (catalysed by Dld)
- Glutaryl-CoA leads to crotonoyl-CoA (catalysed by Gcdh)

Also drawn, without a connecting line: Lipases (Pnpla2, Lipc, Lipe, Lipf)

Members (34): Hadha, Acadm, Hadhb, Pnpla2, Cpt2, Acads, Eci1, Echs1, Gcdh, Hadh, Acadvl, Gpd2, Acsl5, Dld, Acss2, Tpi1, Gk2, Acsl1, Decr1, Lipc, Slc25a20, Acadl, CRAT, Lipe, Acsl6, Cpt1a, Cpt1b, Acsl4, Gk, Lipf, Chkb, Acat1, Acsl3, Lpl

Compounds: crotonoyl-CoA (CHEBI:15473), trans,cis-Lauro-2,6-dienoyl-CoA (CHEBI:28387), 3-Oxocanoyl-CoA, 3-Oxododexanoyl-CoA (PubChem-compound 11966169), (S)-Hydroxyhexanoyl-CoA (CHEBI:28276), Fatty Acid (CHEBI:35366), 4-cis-dexeboyl-CoA, Octaoyl-CoA, (S)-3-Hydroxydodexanonyl-CoA, Trans-Tetradex-2-enoyl-CoA, Glutarate (PubChem-compound 743), Trans-Hexadecanoyl-CoA, Dxotetradecanoyl-CoA, Trans-Oct-2-enoyl-CoA (CHEBI:27537), Myristoyl-CoA (CHEBI:15532), (S)-3-Hydroxytetradecanoyl-CoA (CHEBI:27466), Acetyl-CoA (CAS 72-89-9), Glutaryl-CoA (CHEBI:15524), Glyceraldehyde-3-Phosphate (CAS 591-57-1), 2-trans-dodecenoyl-CoA (CHEBI:15471), Glycerol (CAS 56-81-5), cis,cis-3,6-Dodecadienoyl-CoA (CHEBI:28002), Trans-Dec-2-enoyl-CoA (CHEBI:10723), 3-Oxo-octanoyl-CoA (CHEBI:28264), 3-Oxohexanoyl-CoA (CHEBI:27648), 2-trans-4-cis-decadienoyl-CoA (CHEBI:29119), Butanoyl-CoA (CHEBI:15517), Decanoyl-CoA (CHEBI:28493), Linoleoyl-CoA (CAS 40757-80-0), 3-Oxopalmitoyl-CoA (CHEBI:15491), Dihydroxyacetone Phosphate (CAS 57-04-5), Trans-Hex-2-enoyl-CoA (CHEBI:28706), (S)-3-Hydroxyhexadecanoyl-CoA (CHEBI:27402), (S)-3-Hydroxybutanoyl-CoA (CHEBI:15453), Lauroyl-CoA (CAS 6244-92-4), Hexanoyl-CoA (CHEBI:27540), L-Glycerol-3-Phosphate (CHEBI:15978), Acyl-CoA (CHEBI:17984), (S)-3-Hydroxydecanoyl-CoA (CHEBI:28325), (S)-3-Hydroxyoctanoyl-CoA (CHEBI:28632), Palmitoyl-CoA (CHEBI:15525), Acetoacetyl-CoA (CAS 1420-36-6), 3-trans-decenoyl-CoA (CHEBI:29126), Triacylglycerol (CHEBI:17855)

This is the pathway: Fatty acid beta-oxidation
Organism: Rattus norvegicus. WikiPathways WP143.
This pathway was inferred from Homo sapiens pathway WP143.gpml (WP143_r20260725184000) with a 100.0% conversion rate.
Classified as: fatty acid degradation pathway; fatty acid metabolic pathway; lipid metabolism disorder; fatty acid beta degradation pathway

Complete fatty acid beta-oxidation pathway for saturated and unsaturated fatty acids.
Proteins on this pathway have targeted assays available via the CPTAC Assay Portal.

Linked pathways: TCA cycle
Diagram labels: Unsaturated fatty acids; Saturated fatty acids
Notes on components:
- crotonoyl-CoA: See https://www.rhea-db.org/rhea/26558
References:
- Reichmann H et al. (1988) Enzymes of fatty acid beta-oxidation in developing brain. J Neurochem. PMID 2899130